# Thhalv10025656m.g targets

Organism: Eutrema salsugineum
Source: PlantRegMap
Method: promoter scan with the factor's binding motif, no further support

Genes with the motif in their promoter (305):
Thhalv10006216m.g, Thhalv10027427m.g, Thhalv10018870m.g, Thhalv10009802m.g, Thhalv10012991m.g, Thhalv10001426m.g, Thhalv10026016m.g, Thhalv10012485m.g, Thhalv10027716m.g, Thhalv10021584m.g, Thhalv10018454m.g, Thhalv10009745m.g, Thhalv10026989m.g, Thhalv10007006m.g, Thhalv10012294m.g, Thhalv10017068m.g, Thhalv10021328m.g, Thhalv10003396m.g, Thhalv10004399m.g, Thhalv10000318m.g, Thhalv10029056m.g, Thhalv10011508m.g, Thhalv10022361m.g, Thhalv10019041m.g, Thhalv10003077m.g,
Thhalv10012927m.g, Thhalv10019600m.g, Thhalv10017004m.g, Thhalv10021080m.g, Thhalv10027187m.g, Thhalv10008757m.g, Thhalv10000120m.g, Thhalv10004002m.g, Thhalv10024286m.g, Thhalv10018523m.g, Thhalv10019521m.g, Thhalv10016717m.g, Thhalv10011583m.g, Thhalv10014539m.g, Thhalv10022590m.g, Thhalv10017410m.g, Thhalv10019930m.g, Thhalv10021630m.g, Thhalv10027670m.g, Thhalv10024307m.g, Thhalv10013495m.g, Thhalv10024505m.g, Thhalv10021519m.g, Thhalv10029201m.g, Thhalv10007176m.g,
Thhalv10015782m.g, Thhalv10020506m.g, Thhalv10012264m.g, Thhalv10024359m.g, Thhalv10006840m.g, Thhalv10013565m.g, Thhalv10003994m.g, Thhalv10023990m.g, Thhalv10016480m.g, Thhalv10023605m.g, Thhalv10015900m.g, Thhalv10006143m.g, Thhalv10018334m.g, Thhalv10021755m.g, Thhalv10012041m.g, Thhalv10024617m.g, Thhalv10002717m.g, Thhalv10009776m.g, Thhalv10009552m.g, Thhalv10026502m.g, Thhalv10001130m.g, Thhalv10007988m.g, Thhalv10018286m.g, Thhalv10028900m.g, Thhalv10008516m.g,
Thhalv10009675m.g, Thhalv10010217m.g, Thhalv10009794m.g, Thhalv10010911m.g, Thhalv10026320m.g, Thhalv10004360m.g, Thhalv10028882m.g, Thhalv10025575m.g, Thhalv10020718m.g, Thhalv10000588m.g, Thhalv10015011m.g, Thhalv10003270m.g, Thhalv10024345m.g, Thhalv10005763m.g, Thhalv10005863m.g, Thhalv10009589m.g, Thhalv10009356m.g, Thhalv10026761m.g, Thhalv10011942m.g, Thhalv10012306m.g, Thhalv10007466m.g, Thhalv10028394m.g, Thhalv10022051m.g, Thhalv10021570m.g, Thhalv10028031m.g,
Thhalv10008749m.g, Thhalv10003107m.g, Thhalv10002892m.g, Thhalv10016266m.g, Thhalv10017014m.g, Thhalv10014602m.g, Thhalv10005914m.g, Thhalv10015125m.g, Thhalv10004882m.g, Thhalv10019391m.g, Thhalv10006098m.g, Thhalv10022565m.g, Thhalv10009567m.g, Thhalv10024621m.g, Thhalv10008389m.g, Thhalv10017971m.g, Thhalv10003240m.g, Thhalv10020548m.g, Thhalv10009715m.g, Thhalv10028276m.g, Thhalv10023236m.g, Thhalv10005051m.g, Thhalv10016605m.g, Thhalv10004534m.g, Thhalv10024079m.g,
Thhalv10000096m.g, Thhalv10003424m.g, Thhalv10006266m.g, Thhalv10020827m.g, Thhalv10013126m.g, Thhalv10009140m.g, Thhalv10021932m.g, Thhalv10022397m.g, Thhalv10004844m.g, Thhalv10018712m.g, Thhalv10019076m.g, Thhalv10002383m.g, Thhalv10006443m.g, Thhalv10005254m.g, Thhalv10019605m.g, Thhalv10011831m.g, Thhalv10016600m.g, Thhalv10001345m.g, Thhalv10019148m.g, Thhalv10000367m.g, Thhalv10000919m.g, Thhalv10011438m.g, Thhalv10001895m.g, Thhalv10007499m.g, Thhalv10016275m.g,
Thhalv10020201m.g, Thhalv10021553m.g, Thhalv10012603m.g, Thhalv10002932m.g, Thhalv10004828m.g, Thhalv10025457m.g, Thhalv10015968m.g, Thhalv10025784m.g, Thhalv10013907m.g, Thhalv10013063m.g, Thhalv10017864m.g, Thhalv10003075m.g, Thhalv10021399m.g, Thhalv10019947m.g, Thhalv10006260m.g, Thhalv10000258m.g, Thhalv10020247m.g, Thhalv10018228m.g, Thhalv10010630m.g, Thhalv10028782m.g, Thhalv10014646m.g, Thhalv10028987m.g, Thhalv10007321m.g, Thhalv10017178m.g, Thhalv10015072m.g,
Thhalv10025342m.g, Thhalv10029473m.g, Thhalv10014941m.g, Thhalv10024033m.g, Thhalv10024874m.g, Thhalv10004493m.g, Thhalv10006890m.g, Thhalv10018211m.g, Thhalv10022656m.g, Thhalv10016012m.g, Thhalv10008317m.g, Thhalv10021839m.g, Thhalv10000515m.g, Thhalv10011274m.g, Thhalv10001200m.g, Thhalv10025814m.g, Thhalv10011020m.g, Thhalv10002249m.g, Thhalv10003055m.g, Thhalv10012009m.g, Thhalv10011782m.g, Thhalv10029192m.g, Thhalv10009303m.g, Thhalv10013861m.g, Thhalv10000747m.g,
Thhalv10021936m.g, Thhalv10010478m.g, Thhalv10003290m.g, Thhalv10005235m.g, Thhalv10002838m.g, Thhalv10008738m.g, Thhalv10017112m.g, Thhalv10001685m.g, Thhalv10015461m.g, Thhalv10012648m.g, Thhalv10029490m.g, Thhalv10002510m.g, Thhalv10000395m.g, Thhalv10003170m.g, Thhalv10028867m.g, Thhalv10005889m.g, Thhalv10029278m.g, Thhalv10014252m.g, Thhalv10014337m.g, Thhalv10022244m.g, Thhalv10028216m.g, Thhalv10005720m.g, Thhalv10002041m.g, Thhalv10014178m.g, Thhalv10014782m.g,
Thhalv10011227m.g, Thhalv10024063m.g, Thhalv10021121m.g, Thhalv10022084m.g, Thhalv10001698m.g, Thhalv10005154m.g, Thhalv10015791m.g, Thhalv10022355m.g, Thhalv10020432m.g, Thhalv10017191m.g, Thhalv10020606m.g, Thhalv10007290m.g, Thhalv10010773m.g, Thhalv10016776m.g, Thhalv10010675m.g, Thhalv10013434m.g, Thhalv10001530m.g, Thhalv10006677m.g, Thhalv10019855m.g, Thhalv10019684m.g, Thhalv10024938m.g, Thhalv10025415m.g, Thhalv10007269m.g, Thhalv10014353m.g, Thhalv10025998m.g,
Thhalv10003354m.g, Thhalv10008479m.g, Thhalv10006426m.g, Thhalv10000841m.g, Thhalv10028211m.g, Thhalv10005002m.g, Thhalv10022383m.g, Thhalv10028069m.g, Thhalv10018233m.g, Thhalv10018332m.g, Thhalv10028212m.g, Thhalv10005615m.g, Thhalv10019636m.g, Thhalv10005581m.g, Thhalv10014568m.g, Thhalv10028649m.g, Thhalv10017203m.g, Thhalv10029293m.g, Thhalv10011563m.g, Thhalv10025004m.g, Thhalv10020015m.g, Thhalv10007075m.g, Thhalv10003206m.g, Thhalv10026218m.g, Thhalv10026844m.g,
Thhalv10019029m.g, Thhalv10015100m.g, Thhalv10027488m.g, Thhalv10002098m.g, Thhalv10011828m.g, Thhalv10024112m.g, Thhalv10022689m.g, Thhalv10009735m.g, Thhalv10017533m.g, Thhalv10000314m.g, Thhalv10014339m.g, Thhalv10020193m.g, Thhalv10017655m.g, Thhalv10001402m.g, Thhalv10009238m.g, Thhalv10001000m.g, Thhalv10026152m.g, Thhalv10009551m.g, Thhalv10019483m.g, Thhalv10014702m.g, Thhalv10000743m.g, Thhalv10001371m.g, Thhalv10011486m.g, Thhalv10019638m.g, Thhalv10022949m.g,
Thhalv10009988m.g, Thhalv10021768m.g, Thhalv10028132m.g, Thhalv10002371m.g, Thhalv10008776m.g
